Klebsiella pneumoniae subsp. pneumoniae 234-12
==============================================

Carbohydrate-active enzymes of this genome, by CAZy family (locus or protein name [GenBank protein]).
Taxonomy ID: 72407
Lineage: cellular organisms; Bacteria; Pseudomonadati; Pseudomonadota; Gammaproteobacteria; Enterobacterales; Enterobacteriaceae; Klebsiella; Klebsiella pneumoniae complex; Klebsiella pneumoniae
Glycoside Hydrolases (GH) in 69 proteins; GlycosylTransferases (GT) in 47 proteins; Polysaccharide Lyases (PL) in 1 proteins; Carbohydrate Esterases (CE) in 5 proteins; Carbohydrate-Binding Modules (CBM) in 13 proteins

GH1
  Kpn23412_1075 (Bglh_1) [AKE74583.1]
  Kpn23412_1058 (Gmud_2) [AKE74566.1]
  Kpn23412_3448 (Bgla_3) [AKE76856.1]
  Kpn23412_0796 (Bgla_1) [AKE74316.1]
  Kpn23412_2311 (BglC) [AKE75749.1]
  Kpn23412_1595 (BglB) [AKE75076.1]
  Kpn23412_1313 (Bgla_2) [AKE74803.1]
  Kpn23412_0885 (Gmud_1) [AKE74403.1]
GH2
  Kpn23412_2916 (CsxA) [AKE76341.1]
  Kpn23412_2686 (Lacz_1) [AKE76115.1]
  Kpn23412_5143 (Lacz_2) [AKE78446.1]
GH3
  Kpn23412_1602 (BglX) [AKE75083.1]
  Kpn23412_3180 (NagZ) [AKE76599.1]
GH4
  Kpn23412_4705 (MelA) [AKE78053.1]
  Kpn23412_3052 (ChbF) [AKE76471.1]
  Kpn23412_0095 (PagL) [AKE73643.1]
  Kpn23412_2930 (Lich_1) [AKE76353.1]
  Kpn23412_0022 (AglB) [AKE73572.1]
  Kpn23412_2602 (MalH) [AKE76031.1]
  Kpn23412_4558 (Lich_2) [AKE77910.1]
GH5+CBM35
  Kpn23412_1057 [AKE74565.1]
GH8
  Kpn23412_0247 (BcsZ) [AKE73789.1]
  Kpn23412_0239 [AKE73781.1]
GH13
  Kpn23412_2440 (TreS) [AKE75874.1]
  Kpn23412_4556 (Trea_2) [AKE77908.1]
  Kpn23412_0188 (MalS) [AKE73736.1]
  Kpn23412_1763 [AKE75229.1]
GH18
  Kpn23412_3085 (Chia1) [AKE76504.1]
GH19
  Kpn23412_1416 (fragment) [AKE74900.1]
  Kpn23412_5133 [AKE78436.1]
GH23
  Kpn23412_4340 (SlT) [AKE77704.1]
  Kpn23412_1882 (EmtA) [AKE75341.1]
  Kpn23412_4765 (Mltf_2) [AKE78111.1]
  Kpn23412_0744 (MltC) [AKE74265.1]
  Kpn23412_1251 (Mltf_1) [AKE74745.1]
GH23+CBM50+CBM50
  Kpn23412_4096 (MltD) [AKE77477.1]
GH24
  Kpn23412_2042 (RrrD) [AKE75492.1]
GH31
  Kpn23412_3443 (Yici_2) [AKE76851.1]
  Kpn23412_0093 (Yici_1) [AKE73641.1]
GH32
  Kpn23412_0873 (SacA) [AKE74391.1]
  Kpn23412_3789 (ScrB) [AKE77178.1]
GH36
  Kpn23412_5019 (RafA) [AKE78330.1]
GH37
  Kpn23412_0259 (TreF) [AKE73801.1]
  Kpn23412_1884 (Trea_1) [AKE75343.1]
GH39
  Kpn23412_1671 (fragment) [AKE75145.1]
GH42
  Kpn23412_4604 (BgaA) [AKE77956.1]
  Kpn23412_3874 (BglY) [AKE77260.1]
GH43
  Kpn23412_4212 [AKE77582.1]
GH43+CBM91
  Kpn23412_4484 (Xynb_2) [AKE77840.1]
  Kpn23412_0725 (Xynb_1) [AKE74247.1]
GH53
  Kpn23412_3875 (GanB) [AKE77261.1]
GH77
  Kpn23412_0342 (MalQ) [AKE73882.1]
GH78
  Kpn23412_2455 [AKE75889.1]
  Kpn23412_2388 [AKE75825.1]
GH102
  Kpn23412_0960 (MltA) [AKE74471.1]
GH103
  Kpn23412_1091 (MltB) [AKE74599.1]
GH105
  Kpn23412_1793 (YesR) [AKE75256.1]
GH108
  Kpn23412_2962 [AKE76385.1]
GH186
  Kpn23412_3223 (MdoG) [AKE76640.1]
  Kpn23412_2328 (MdoD) [AKE75766.1]
GHnc
  Kpn23412_5477 [AKE78777.1]
  Kpn23412_0189 [AKE73737.1]
  Kpn23412_2890 (fragment) [AKE76315.1]
  Kpn23412_3189 [AKE76608.1]
GT2
  Kpn23412_4696 (PgaC) [AKE78044.1]
  Kpn23412_1693 (Epsj_2) [AKE75167.1]
  Kpn23412_2910 (AcsaB) [AKE76335.1]
  Kpn23412_0152 (Epsj_1) [AKE73700.1]
  Kpn23412_0283 (ArnC) [AKE73824.1]
  Kpn23412_3222 (MdoH) [AKE76639.1]
  Kpn23412_0150 [AKE73698.1]
  Kpn23412_0165 [AKE73713.1]
  Kpn23412_0235 (Bcsa_1) [AKE73777.1]
  Kpn23412_0245 (Bcsa_2) [AKE73787.1]
  Kpn23412_1691 [AKE75165.1]
GT4
  Kpn23412_1675 (TuaC) [AKE75149.1]
  Kpn23412_0153 (PglJ) [AKE73701.1]
  Kpn23412_0154 (RfaG) [AKE73702.1]
  Kpn23412_1679 (PimB) [AKE75153.1]
  Kpn23412_1692 (PglA) [AKE75166.1]
  Kpn23412_1674 (KanE) [AKE75148.1]
GT4+GT2
  Kpn23412_4488 (Epse_3) [AKE77844.1]
GT5
  Kpn23412_0334 (GlgA) [AKE73874.1]
GT9
  Kpn23412_0157 [AKE73705.1]
  Kpn23412_3105 [AKE76524.1]
  Kpn23412_0161 (RfaF) (fragment) [AKE73709.1]
  Kpn23412_0155 (RfaQ) [AKE73703.1]
  Kpn23412_0160 (RfaC) [AKE73708.1]
GT19
  Kpn23412_4128 (LpxB) [AKE77502.1]
GT20
  Kpn23412_1790 (OtsA) [AKE75253.1]
GT26
  Kpn23412_4924 (TagA) [AKE78246.1]
GT28
  Kpn23412_4233 (MurG) (fragment) [AKE77602.1]
GT30
  Kpn23412_0151 (WaaA) [AKE73699.1]
GT35
  Kpn23412_3292 (Malp_6) [AKE76705.1]
  Kpn23412_0335 (Malp_3) [AKE73875.1]
  Kpn23412_0341 (Malp_4) [AKE73881.1]
GT51
  Kpn23412_0514 (Pbpg_1) [AKE74046.1]
  Kpn23412_1287 (PbpF) [AKE74778.1]
  Kpn23412_4160 (MrcB) [AKE77533.1]
  Kpn23412_0361 (MrcA) [AKE73901.1]
GT56
  Kpn23412_4926 (WecF) [AKE78248.1]
GT73
  Kpn23412_0159 [AKE73707.1]
GT83
  Kpn23412_0286 (ArnT) [AKE73827.1]
GT111+GT8
  Kpn23412_1689 (GspA) [AKE75163.1]
GT119
  Kpn23412_4234 (FtsW) [AKE77603.1]
  Kpn23412_3631 (MrdB) [AKE77023.1]
GT120
  Kpn23412_4925 [AKE78247.1]
GT121
  Kpn23412_0158 [AKE73706.1]
GTnc
  Kpn23412_1676 (TuaH) [AKE75150.1]
PL22
  Kpn23412_0868 (OgL) [AKE74386.1]
CE4
  Kpn23412_2502 [AKE75933.1]
CE4+GH153
  Kpn23412_4695 (PgaB) [AKE78043.1]
CE8
  Kpn23412_3508 (YbhC) [AKE76915.1]
CE9
  Kpn23412_3598 (NagA) [AKE76998.1]
CE11
  Kpn23412_4227 (LpxC) [AKE77596.1]
CBM34+GH13
  Kpn23412_3964 (MalZ) [AKE77348.1]
CBM41+CBM48+GH13
  Kpn23412_4162 (PulA) [AKE77535.1]
CBM48+GH13
  Kpn23412_0331 (GlgB) [AKE73871.1]
  Kpn23412_0332 (GlgX) [AKE73872.1]
CBM50
  Kpn23412_1811 (LytM) [AKE75274.1]
  Kpn23412_2551 [AKE75980.1]
  Kpn23412_0811 (Nlpd_1) [AKE74330.1]
  Kpn23412_1024 (Nlpd_2) [AKE74533.1]